Entner-Doudoroff pathway in Aquitalea magnusonii H3

Genome GCF_002217795.2 (Betaproteobacteria); 1 of 1 orthologous groups present.

- Eda, 2-keto-3-deoxy-6-phosphogluconate aldolase (COG0800; EC 4.1.2.14): DLM_RS18055 (WP_269461335.1, 201 aa), DLM_RS20815 (WP_089082976.1, 207 aa)
  2-dehydro-3-deoxy-6-phospho-D-gluconate = D-glyceraldehyde 3-phosphate + pyruvate
